Regulon: gene18104-v1.0-hybrid targets
Species: Fragaria vesca
Database: PlantRegMap
Method: promoter scan with the factor's binding motif, no further support

Genes with the motif in their promoter (466):
gene07036-v1.0-hybrid, gene29642-v1.0-hybrid, gene20491-v1.0-hybrid, gene07387-v1.0-hybrid, gene28560-v1.0-hybrid, gene13502-v1.0-hybrid, gene12283-v1.0-hybrid, gene14203-v1.0-hybrid, gene21649-v1.0-hybrid, gene30220-v1.0-hybrid, gene12153-v1.0-hybrid, gene24274-v1.0-hybrid, gene26673-v1.0-hybrid, gene12888-v1.0-hybrid, gene28961-v1.0-hybrid, gene05081-v1.0-hybrid, gene18018-v1.0-hybrid, gene32093-v1.0-hybrid, gene02318-v1.0-hybrid, gene03369-v1.0-hybrid, gene12289-v1.0-hybrid, gene07047-v1.0-hybrid, gene01690-v1.0-hybrid, gene14256-v1.0-hybrid, gene16752-v1.0-hybrid,
gene28277-v1.0-hybrid, gene34737-v1.0-hybrid, gene28384-v1.0-hybrid, gene02609-v1.0-hybrid, gene30614-v1.0-hybrid, gene07713-v1.0-hybrid, gene20797-v1.0-hybrid, gene06011-v1.0-hybrid, gene29079-v1.0-hybrid, gene07667-v1.0-hybrid, gene24584-v1.0-hybrid, gene25463-v1.0-hybrid, gene13809-v1.0-hybrid, gene02365-v1.0-hybrid, gene03835-v1.0-hybrid, gene19077-v1.0-hybrid, gene12454-v1.0-hybrid, gene17831-v1.0-hybrid, gene21896-v1.0-hybrid, gene25662-v1.0-hybrid, gene34657-v1.0-hybrid, gene28462-v1.0-hybrid, gene24522-v1.0-hybrid, gene21165-v1.0-hybrid, gene23928-v1.0-hybrid,
gene33925-v1.0-hybrid, gene06158-v1.0-hybrid, gene07028-v1.0-hybrid, gene09893-v1.0-hybrid, gene17424-v1.0-hybrid, gene31449-v1.0-hybrid, gene11498-v1.0-hybrid, gene27066-v1.0-hybrid, gene19762-v1.0-hybrid, gene31504-v1.0-hybrid, gene19570-v1.0-hybrid, gene02277-v1.0-hybrid, gene30010-v1.0-hybrid, gene04175-v1.0-hybrid, gene13369-v1.0-hybrid, gene26339-v1.0-hybrid, gene32063-v1.0-hybrid, gene29318-v1.0-hybrid, gene33831-v1.0-hybrid, gene30799-v1.0-hybrid, gene14423-v1.0-hybrid, gene19583-v1.0-hybrid, gene26733-v1.0-hybrid, gene27853-v1.0-hybrid, gene15317-v1.0-hybrid,
gene06601-v1.0-hybrid, gene06527-v1.0-hybrid, gene13634-v1.0-hybrid, gene18113-v1.0-hybrid, gene14828-v1.0-hybrid, gene26194-v1.0-hybrid, gene21733-v1.0-hybrid, gene24301-v1.0-hybrid, gene24971-v1.0-hybrid, gene11499-v1.0-hybrid, gene06502-v1.0-hybrid, gene13127-v1.0-hybrid, gene24278-v1.0-hybrid, gene12834-v1.0-hybrid, gene09888-v1.0-hybrid, gene14216-v1.0-hybrid, gene09948-v1.0-hybrid, gene19075-v1.0-hybrid, gene08367-v1.0-hybrid, gene17421-v1.0-hybrid, gene11642-v1.0-hybrid, gene24046-v1.0-hybrid, gene10902-v1.0-hybrid, gene18487-v1.0-hybrid, gene19070-v1.0-hybrid,
gene15335-v1.0-hybrid, gene30431-v1.0-hybrid, gene03644-v1.0-hybrid, gene03111-v1.0-hybrid, gene13128-v1.0-hybrid, gene34305-v1.0-hybrid, gene24039-v1.0-hybrid, gene18809-v1.0-hybrid, gene09747-v1.0-hybrid, gene07432-v1.0-hybrid, gene15777-v1.0-hybrid, gene17851-v1.0-hybrid, gene17396-v1.0-hybrid, gene13122-v1.0-hybrid, gene03105-v1.0-hybrid, gene10974-v1.0-hybrid, gene11987-v1.0-hybrid, gene13454-v1.0-hybrid, gene31811-v1.0-hybrid, gene30093-v1.0-hybrid, gene07558-v1.0-hybrid, gene34540-v1.0-hybrid, gene18120-v1.0-hybrid, gene06063-v1.0-hybrid, gene21650-v1.0-hybrid,
gene10616-v1.0-hybrid, gene16139-v1.0-hybrid, gene04336-v1.0-hybrid, gene12125-v1.0-hybrid, gene11930-v1.0-hybrid, gene30215-v1.0-hybrid, gene28067-v1.0-hybrid, gene05500-v1.0-hybrid, gene09292-v1.0-hybrid, gene20628-v1.0-hybrid, gene17465-v1.0-hybrid, gene14602-v1.0-hybrid, gene30049-v1.0-hybrid, gene10578-v1.0-hybrid, gene01884-v1.0-hybrid, gene27957-v1.0-hybrid, gene23980-v1.0-hybrid, gene07969-v1.0-hybrid, gene14211-v1.0-hybrid, gene23341-v1.0-hybrid, gene17389-v1.0-hybrid, gene20879-v1.0-hybrid, gene12862-v1.0-hybrid, gene01005-v1.0-hybrid, gene01615-v1.0-hybrid,
gene15296-v1.0-hybrid, gene07628-v1.0-hybrid, gene24125-v1.0-hybrid, gene28993-v1.0-hybrid, gene11965-v1.0-hybrid, gene33958-v1.0-hybrid, gene15852-v1.0-hybrid, gene11276-v1.0-hybrid, gene31218-v1.0-hybrid, gene01434-v1.0-hybrid, gene20396-v1.0-hybrid, gene05011-v1.0-hybrid, gene03341-v1.0-hybrid, gene11671-v1.0-hybrid, gene34986-v1.0-hybrid, gene12817-v1.0-hybrid, gene26133-v1.0-hybrid, gene30107-v1.0-hybrid, gene22146-v1.0-hybrid, gene16281-v1.0-hybrid, gene28158-v1.0-hybrid, gene23116-v1.0-hybrid, gene19545-v1.0-hybrid, gene20939-v1.0-hybrid, gene08556-v1.0-hybrid,
gene26363-v1.0-hybrid, gene28741-v1.0-hybrid, gene00091-v1.0-hybrid, gene26228-v1.0-hybrid, gene25905-v1.0-hybrid, gene33878-v1.0-hybrid, gene04278-v1.0-hybrid, gene10468-v1.0-hybrid, gene31652-v1.0-hybrid, gene26970-v1.0-hybrid, gene21726-v1.0-hybrid, gene06082-v1.0-hybrid, gene19461-v1.0-hybrid, gene21075-v1.0-hybrid, gene34533-v1.0-hybrid, gene13552-v1.0-hybrid, gene08388-v1.0-hybrid, gene00273-v1.0-hybrid, gene22600-v1.0-hybrid, gene27481-v1.0-hybrid, gene23478-v1.0-hybrid, gene21030-v1.0-hybrid, gene17753-v1.0-hybrid, gene05112-v1.0-hybrid, gene16902-v1.0-hybrid,
gene19183-v1.0-hybrid, gene11739-v1.0-hybrid, gene15968-v1.0-hybrid, gene01097-v1.0-hybrid, gene28483-v1.0-hybrid, gene17420-v1.0-hybrid, gene16381-v1.0-hybrid, gene16118-v1.0-hybrid, gene02388-v1.0-hybrid, gene07360-v1.0-hybrid, gene03548-v1.0-hybrid, gene20892-v1.0-hybrid, gene10746-v1.0-hybrid, gene24618-v1.0-hybrid, gene15984-v1.0-hybrid, gene23252-v1.0-hybrid, gene01232-v1.0-hybrid, gene34102-v1.0-hybrid, gene05687-v1.0-hybrid, gene34743-v1.0-hybrid, gene31557-v1.0-hybrid, gene32521-v1.0-hybrid, gene26566-v1.0-hybrid, gene30208-v1.0-hybrid, gene34948-v1.0-hybrid,
gene09173-v1.0-hybrid, gene10579-v1.0-hybrid, gene21058-v1.0-hybrid, gene08940-v1.0-hybrid, gene23122-v1.0-hybrid, gene33945-v1.0-hybrid, gene15632-v1.0-hybrid, gene33948-v1.0-hybrid, gene21208-v1.0-hybrid, gene28960-v1.0-hybrid, gene19766-v1.0-hybrid, gene22631-v1.0-hybrid, gene25839-v1.0-hybrid, gene14722-v1.0-hybrid, gene05579-v1.0-hybrid, gene14116-v1.0-hybrid, gene34715-v1.0-hybrid, gene29319-v1.0-hybrid, gene19656-v1.0-hybrid, gene23257-v1.0-hybrid, gene30218-v1.0-hybrid, gene28251-v1.0-hybrid, gene29653-v1.0-hybrid, gene20565-v1.0-hybrid, gene12643-v1.0-hybrid,
gene03033-v1.0-hybrid, gene12249-v1.0-hybrid, gene29203-v1.0-hybrid, gene21553-v1.0-hybrid, gene30130-v1.0-hybrid, gene29956-v1.0-hybrid, gene01702-v1.0-hybrid, gene26229-v1.0-hybrid, gene12678-v1.0-hybrid, gene06163-v1.0-hybrid, gene14079-v1.0-hybrid, gene05520-v1.0-hybrid, gene10586-v1.0-hybrid, gene02684-v1.0-hybrid, gene02589-v1.0-hybrid, gene32190-v1.0-hybrid, gene13391-v1.0-hybrid, gene04568-v1.0-hybrid, gene08221-v1.0-hybrid, gene30635-v1.0-hybrid, gene18197-v1.0-hybrid, gene09387-v1.0-hybrid, gene10117-v1.0-hybrid, gene22491-v1.0-hybrid, gene28223-v1.0-hybrid,
gene26729-v1.0-hybrid, gene30629-v1.0-hybrid, gene00799-v1.0-hybrid, gene29858-v1.0-hybrid, gene29960-v1.0-hybrid, gene15649-v1.0-hybrid, gene10881-v1.0-hybrid, gene30779-v1.0-hybrid, gene34145-v1.0-hybrid, gene12816-v1.0-hybrid, gene08115-v1.0-hybrid, gene03647-v1.0-hybrid, gene07374-v1.0-hybrid, gene13826-v1.0-hybrid, gene08873-v1.0-hybrid, gene22743-v1.0-hybrid, gene31395-v1.0-hybrid, gene12717-v1.0-hybrid, gene23774-v1.0-hybrid, gene16316-v1.0-hybrid, gene31334-v1.0-hybrid, gene22705-v1.0-hybrid, gene19181-v1.0-hybrid, gene08952-v1.0-hybrid, gene02424-v1.0-hybrid,
gene17239-v1.0-hybrid, gene28245-v1.0-hybrid, gene03135-v1.0-hybrid, gene28988-v1.0-hybrid, gene19202-v1.0-hybrid, gene20651-v1.0-hybrid, gene17388-v1.0-hybrid, gene32370-v1.0-hybrid, gene25108-v1.0-hybrid, gene26321-v1.0-hybrid, gene13172-v1.0-hybrid, gene11478-v1.0-hybrid, gene19655-v1.0-hybrid, gene26979-v1.0-hybrid, gene12109-v1.0-hybrid, gene11552-v1.0-hybrid, gene27337-v1.0-hybrid, gene06521-v1.0-hybrid, gene10769-v1.0-hybrid, gene31682-v1.0-hybrid, gene11372-v1.0-hybrid, gene18503-v1.0-hybrid, gene00144-v1.0-hybrid, gene22541-v1.0-hybrid, gene03349-v1.0-hybrid,
gene00374-v1.0-hybrid, gene28561-v1.0-hybrid, gene25231-v1.0-hybrid, gene22490-v1.0-hybrid, gene29616-v1.0-hybrid, gene23708-v1.0-hybrid, gene25719-v1.0-hybrid, gene29494-v1.0-hybrid, gene24032-v1.0-hybrid, gene30798-v1.0-hybrid, gene14380-v1.0-hybrid, gene26653-v1.0-hybrid, gene11037-v1.0-hybrid, gene00794-v1.0-hybrid, gene25661-v1.0-hybrid, gene12376-v1.0-hybrid, gene21843-v1.0-hybrid, gene12174-v1.0-hybrid, gene09562-v1.0-hybrid, gene15740-v1.0-hybrid, gene19670-v1.0-hybrid, gene21011-v1.0-hybrid, gene17899-v1.0-hybrid, gene17717-v1.0-hybrid, gene16382-v1.0-hybrid,
gene08438-v1.0-hybrid, gene13724-v1.0-hybrid, gene28574-v1.0-hybrid, gene31927-v1.0-hybrid, gene23427-v1.0-hybrid, gene31482-v1.0-hybrid, gene11035-v1.0-hybrid, gene02074-v1.0-hybrid, gene02401-v1.0-hybrid, gene05626-v1.0-hybrid, gene08236-v1.0-hybrid, gene10745-v1.0-hybrid, gene31000-v1.0-hybrid, gene06648-v1.0-hybrid, gene00172-v1.0-hybrid, gene16815-v1.0-hybrid, gene25449-v1.0-hybrid, gene22630-v1.0-hybrid, gene14458-v1.0-hybrid, gene15465-v1.0-hybrid, gene18610-v1.0-hybrid, gene07995-v1.0-hybrid, gene19654-v1.0-hybrid, gene33888-v1.0-hybrid, gene30736-v1.0-hybrid,
gene18701-v1.0-hybrid, gene03190-v1.0-hybrid, gene15324-v1.0-hybrid, gene06691-v1.0-hybrid, gene21205-v1.0-hybrid, gene35216-v1.0-hybrid, gene01228-v1.0-hybrid, gene12561-v1.0-hybrid, gene16903-v1.0-hybrid, gene08381-v1.0-hybrid, gene11212-v1.0-hybrid, gene16011-v1.0-hybrid, gene25138-v1.0-hybrid, gene32131-v1.0-hybrid, gene22128-v1.0-hybrid, gene32005-v1.0-hybrid, gene17909-v1.0-hybrid, gene19294-v1.0-hybrid, gene10182-v1.0-hybrid, gene04401-v1.0-hybrid, gene17898-v1.0-hybrid, gene15060-v1.0-hybrid, gene06914-v1.0-hybrid, gene23089-v1.0-hybrid, gene05069-v1.0-hybrid,
gene19355-v1.0-hybrid, gene34863-v1.0-hybrid, gene00706-v1.0-hybrid, gene02239-v1.0-hybrid, gene04295-v1.0-hybrid, gene25912-v1.0-hybrid, gene09746-v1.0-hybrid, gene00173-v1.0-hybrid, gene00153-v1.0-hybrid, gene04294-v1.0-hybrid, gene18827-v1.0-hybrid, gene10220-v1.0-hybrid, gene32330-v1.0-hybrid, gene13009-v1.0-hybrid, gene17591-v1.0-hybrid, gene30209-v1.0-hybrid, gene18366-v1.0-hybrid, gene09609-v1.0-hybrid, gene15506-v1.0-hybrid, gene10148-v1.0-hybrid, gene17338-v1.0-hybrid, gene21879-v1.0-hybrid, gene09958-v1.0-hybrid, gene02389-v1.0-hybrid, gene30964-v1.0-hybrid,
gene30950-v1.0-hybrid, gene23618-v1.0-hybrid, gene23863-v1.0-hybrid, gene02082-v1.0-hybrid, gene30888-v1.0-hybrid, gene05473-v1.0-hybrid, gene23088-v1.0-hybrid, gene25355-v1.0-hybrid, gene05062-v1.0-hybrid, gene34935-v1.0-hybrid, gene31928-v1.0-hybrid, gene24903-v1.0-hybrid, gene09006-v1.0-hybrid, gene26597-v1.0-hybrid, gene27067-v1.0-hybrid, gene03210-v1.0-hybrid, gene19765-v1.0-hybrid, gene17905-v1.0-hybrid, gene05603-v1.0-hybrid, gene32354-v1.0-hybrid, gene25291-v1.0-hybrid, gene11182-v1.0-hybrid, gene21270-v1.0-hybrid, gene18301-v1.0-hybrid, gene16444-v1.0-hybrid,
gene17586-v1.0-hybrid, gene23747-v1.0-hybrid, gene03143-v1.0-hybrid, gene17126-v1.0-hybrid, gene28603-v1.0-hybrid, gene06725-v1.0-hybrid, gene29407-v1.0-hybrid, gene34645-v1.0-hybrid, gene19071-v1.0-hybrid, gene24657-v1.0-hybrid, gene12877-v1.0-hybrid, gene08387-v1.0-hybrid, gene22350-v1.0-hybrid, gene02288-v1.0-hybrid, gene20184-v1.0-hybrid, gene30628-v1.0-hybrid
